Organism: Chara braunii
Source: MapMan bin assignment (PLAZA 5.0)

Genes assigned to this bin (1):
- CBR_g3136

MapMan bin: Protein translocation > nucleus > nucleocytoplasmic transport > cargo receptor activities > import karyopherin (IMB4)
Identifier: 23.5.1.2.5
Parent bin: Protein translocation > nucleus > nucleocytoplasmic transport > cargo receptor activities
